Organism: Affinibrenneria salicis. Proteins placed by automatic annotation (unreviewed entries).

Sub-pathway: CMP-3-deoxy-D-manno-octulosonate from 3-deoxy-D-manno-octulosonate and CTP
Step 1 of 1: 3-deoxy-manno-octulosonate cytidylyltransferase (EC 2.7.7.38). Genes: kdsB (FJU30_07720, A0A5J5G347)
  3-deoxy-alpha-D-manno-oct-2-ulosonate + CTP = CMP-3-deoxy-beta-D-manno-octulosonate + diphosphate [RHEA:23448]

Pathway: CMP-3-deoxy-D-manno-octulosonate biosynthesis (nucleotide-sugar biosynthesis) in Affinibrenneria salicis.
